Organism: Plenodomus tracheiphilus IPT5. Proteins placed by automatic annotation (unreviewed entries).

Other members. Genes: T440DRAFT_502120 (A0A6A7ART0), T440DRAFT_510274 (A0A6A7AVC3), T440DRAFT_458154 (A0A6A7AWG4), T440DRAFT_470279 (A0A6A7AYQ8), T440DRAFT_141561 (A0A6A7B0K0), T440DRAFT_490218 (A0A6A7B3B1), T440DRAFT_425719 (A0A6A7B5X8), T440DRAFT_394696 (A0A6A7B7L8), T440DRAFT_394815 (A0A6A7B7M8), T440DRAFT_465804 (A0A6A7BDF3), T440DRAFT_273634 (A0A6A7BJR4), T440DRAFT_197829 (A0A6A7BL95), T440DRAFT_484815 (A0A6A7BMT7), T440DRAFT_484693 (A0A6A7BMX1), T440DRAFT_494663 (A0A6A7BN96), T440DRAFT_463233 (A0A6A7BQ17)

Pathway: glycosylphosphatidylinositol-anchor biosynthesis (glycolipid biosynthesis) in Plenodomus tracheiphilus IPT5.
